Pathway: Glycosaminoglycan biosynthesis - keratan sulfate - Patiria miniata (bat star)
KEGG pathway pmin00533
Organism: Patiria miniata (bat star) (Eukaryotes > Animals > other Deuterostomes > Echinoderms)
The steps and any description are KEGG's general ones. This genome's genes are matched to them by orthology.
Only part of this genome's gene assignments is listed here.
Class: Metabolism > Glycan biosynthesis and metabolism

[Genes]
- 119745803: N-acetyllactosaminide alpha-2,3-sialyltransferase (sialyltransferase 6) [K00781; EC 2.4.3.6]
